AGORA2 Cloacibacillus evryensis DSM 19522: Pyruvate metabolism
Organism: Cloacibacillus evryensis DSM 19522
16 reactions and 39 genes.

1. aldehyde dehydrogenase (aminoacetaldehyde, nad[c]), EC 1.2.1.3
   Aminoacetaldehyde + H2O + NAD+ <-> Glycine + 2 H+ + NADH  (cytosol)
   Genes: g.216301.CDS.884

2. acetate kinase, EC 2.7.2.1
   Acetate + ATP <-> Acetyl phosphate + ADP  (cytosol)
   Genes: g.216301.CDS.1363

3. alcohol dehydrogenase (glycerol), EC 1.1.1.1
   D-Glyceraldehyde + H+ + NADH <-> Glycerol + NAD+  (cytosol)
   Genes: g.216301.CDS.574 or g.216301.CDS.2480 or g.216301.CDS.768 or g.216301.CDS.764 or g.216301.CDS.306 or g.216301.CDS.198 or g.216301.CDS.968 or g.216301.CDS.2691

4. alcohol dehydrogenase (butanol), EC 1.1.1.-
   butanol + NAD+ <-> Butanal + H+ + NADH  (cytosol)
   Genes: unknown gene and g.216301.CDS.1174

5. Dihydroxyacetone phosphotransferase, EC 2.7.1.121
   glycerone + Phosphoenolpyruvate -> Dihydroxyacetone phosphate + Pyruvate  (cytosol)
   Genes: g.216301.CDS.2368

6. pyruvate formate lyase, EC 2.3.1.54
   CoA + Pyruvate -> Acetyl-CoA + Formate  (cytosol)
   Genes: (g.216301.CDS.666 or g.216301.CDS.2359 or g.216301.CDS.2771 or g.216301.CDS.305 or g.216301.CDS.604) or (g.216301.CDS.572 or g.216301.CDS.829 or g.216301.CDS.2864 or g.216301.CDS.407 or g.216301.CDS.2010)

7. acetaldehyde dehydrogenase (acetylating), EC 1.2.1.10
   Acetaldehyde + CoA + NAD+ <-> Acetyl-CoA + H+ + NADH  (cytosol)
   Genes: g.216301.CDS.2480 or g.216301.CDS.306 or g.216301.CDS.2691

8. Acetyl-CoA:carbon-dioxide ligase (ADP-forming), EC 6.4.1.2
   Acetyl-CoA + Carboxybiotin-carboxyl-carrier protein -> Holocarboxylase (biotin covalent bound to Lys residue of apoC) + Malonyl-CoA  (cytosol)
   Genes: (g.216301.CDS.722 or g.216301.CDS.1960) and (g.216301.CDS.1960 or g.216301.CDS.722)

9. Pyruvate-flavodoxin oxidoreductase (EC 1.2.7.-), EC 1.2.7.1
   Acetyl-CoA + CO2 + Reduced ferredoxin <-> CoA + Oxidized ferredoxin + H+ + Pyruvate  (cytosol)
   Genes: g.216301.CDS.2842 or g.216301.CDS.2919 or g.216301.CDS.2328 or g.216301.CDS.1974 or (g.216301.CDS.242 or g.216301.CDS.238 or g.216301.CDS.179)

10. Lactaldehyde Dehydrogenase, EC 1.2.1.22
   H2O + (S)-lactaldehyde + NAD+ -> 2 H+ + L-lactate + NADH  (cytosol)
   Genes: g.216301.CDS.2696 or g.216301.CDS.3274

11. S lactate acetaldehyde lyase formate forming
   L-lactate -> Acetaldehyde + Formate  (cytosol)
   Genes: g.216301.CDS.2544

12. Lactaldehyde reductase (glycolaldehyde)
   glycolaldehyde + H+ + NADH <-> 1,2-Ethanediol + NAD+  (cytosol)
   Genes: g.216301.CDS.1679

13. Malic Enzyme (NADP), EC 1.1.1.40
   L-malate + NADP+ -> CO2 + NADPH + Pyruvate  (cytosol)
   Genes: g.216301.CDS.135

14. Pyrophosphate:acetate phosphotransferase
   Acetate + Diphosphate -> Acetyl phosphate + phosphate  (cytosol)
   Genes: g.216301.CDS.425

15. Hydroxyacylglutathione Hydrolase, EC 3.1.2.6
   H2O + (R)-S-lactoylglutathionate(1-) -> Reduced glutathione + H+ + D-lactate  (cytosol)
   Genes: g.216301.CDS.2531

16. Lactoylglutathione Lyase, EC 4.4.1.5
   Reduced glutathione + methylglyoxal -> (R)-S-lactoylglutathionate(1-)  (cytosol)
   Genes: g.216301.CDS.2052

Genes: g.216301.CDS.884, g.216301.CDS.2480, g.216301.CDS.306, g.216301.CDS.2691, g.216301.CDS.722, g.216301.CDS.1960, g.216301.CDS.1363, g.216301.CDS.574, g.216301.CDS.768, g.216301.CDS.764, g.216301.CDS.198, g.216301.CDS.968, g.216301.CDS.1174, g.216301.CDS.2368, g.216301.CDS.2531, g.216301.CDS.2544, g.216301.CDS.2696, g.216301.CDS.3274, g.216301.CDS.1679, g.216301.CDS.2052, g.216301.CDS.135, g.216301.CDS.666, g.216301.CDS.2359, g.216301.CDS.2771, g.216301.CDS.305, g.216301.CDS.604, g.216301.CDS.572, g.216301.CDS.829, g.216301.CDS.2864, g.216301.CDS.407, g.216301.CDS.2010, g.216301.CDS.2842, g.216301.CDS.2919, g.216301.CDS.2328, g.216301.CDS.1974, g.216301.CDS.242, g.216301.CDS.238, g.216301.CDS.179, g.216301.CDS.425